RNA processing > RNA 3'-end processing > snRNA maturation > DSP snRNA processing complex > nuclease component CPSF73-I
Cenchrus purpureus, MapMan bin assignment (PLAZA 5.0)

Identifier: 16.3.2.1.5
Parent bin: RNA processing > RNA 3'-end processing > snRNA maturation > DSP snRNA processing complex

Genes assigned to this bin (5):
GWHGAORA014129, GWHGAORA014159, GWHGAORA020604, GWHGAORA034986, GWHGAORA050212
